Organism: Lactiplantibacillus plantarum WCFS1. Proteins placed by automatic annotation (unreviewed entries).

Sub-pathway: (S)-malate from fumarate
Step 1 of 1: fumarate hydratase (EC 4.2.1.2). Genes: fum (lp_1112, F9UMS1)
  (S)-malate = fumarate + H2O [RHEA:12460]

Pathway: tricarboxylic acid cycle (carbohydrate metabolism) in Lactiplantibacillus plantarum WCFS1.
